# Carbohydrate metabolism > plastidial glycolysis > fructose-1,6-bisphosphate aldolase

Organism: Spirodela polyrhiza
Source: MapMan bin assignment (MapMan store resource 545)

Genes assigned to this bin (2):
- spipo14g0038700
- spipo17g0014100

Identifier: 3.12.2
Parent bin: Carbohydrate metabolism > plastidial glycolysis
